A KEGG organism pathway
Organism: Erwinia sp. E602 (Prokaryotes > Bacteria > Enterobacteria > Erwinia)
Genes are placed on KEGG's reference pathway by orthology. The organism may not use every step.

Reaction sequence 1
Step 1: Sulfate <=> Adenylyl sulfate. ATP + Sulfate <=> Diphosphate + Adenylyl sulfate (R00529, EC 2.7.7.4). Catalysed by sulfate adenylyltransferase subunit 1: cysN (GKQ23_05855); sulfate adenylyltransferase subunit 2: cysD (GKQ23_05850).
Step 2: Adenylyl sulfate => 3'-Phosphoadenylyl sulfate. ATP + Adenylyl sulfate <=> ADP + 3'-Phosphoadenylyl sulfate (R00509, EC 2.7.1.25). Catalysed by adenylylsulfate kinase: cysC (GKQ23_05860).
Step 3: 3'-Phosphoadenylyl sulfate => Sulfite. Thioredoxin + 3'-Phosphoadenylyl sulfate <=> Thioredoxin disulfide + Sulfite + Adenosine 3',5'-bisphosphate (R02021, EC 1.8.4.8). Catalysed by phosphoadenosine phosphosulfate reductase: GKQ23_05830.
Step 4: Sulfite <=> Hydrogen sulfide. Hydrogen sulfide + 3 NADP+ + 3 H2O <=> Sulfite + 3 NADPH + 3 H+ (R00858, EC 1.8.1.2). Catalysed by sulfite reductase (NADPH) flavoprotein alpha-component: GKQ23_03640, cysJ (GKQ23_05820), GKQ23_09650, GKQ23_11715; sulfite reductase (NADPH) hemoprotein beta-component: cysI (GKQ23_05825).

Reaction sequence 2
Step 1: L-Serine => O-Acetyl-L-serine. L-Serine + Acetyl-CoA <=> O-Acetyl-L-serine + CoA (R00586, EC 2.3.1.30). Catalysed by serine O-acetyltransferase: cysE (GKQ23_22955).
Step 2: O-Acetyl-L-serine + Hydrogen sulfide => L-Cysteine. O-Acetyl-L-serine + Hydrogen sulfide <=> L-Cysteine + Acetate (R00897, EC 2.5.1.47). Catalysed by cysteine synthase: cysK (GKQ23_07535), GKQ23_12260, GKQ23_18000.

Further reactions
* 3-(Methylthio)propanoyl-CoA => 3-(Methylthio)acryloyl-CoA. 3-(Methylthio)propanoyl-CoA + Acceptor <=> 3-(Methylthio)acryloyl-CoA + Reduced acceptor (R11130, EC 1.3.99.41). Catalysed by 3-(methylsulfanyl)propanoyl-CoA dehydrogenase: GKQ23_19105.
* 3'-Phosphoadenylyl sulfate => Adenylyl sulfate. 3'-Phosphoadenylyl sulfate + H2O <=> Adenylyl sulfate + Orthophosphate (R00508, EC 3.1.3.7). Catalysed by 3'(2'), 5'-bisphosphate nucleotidase: cysQ (GKQ23_21055).
* O-Succinyl-L-homoserine + Hydrogen sulfide => Succinate + L-Homocysteine. O-Succinyl-L-homoserine + Hydrogen sulfide <=> L-Homocysteine + Succinate (R01288, EC 2.5.1.48). Catalysed by cystathionine gamma-synthase: metB (GKQ23_22765).
* Thiosulfate => Sulfite. Thiosulfate + Cyanide ion <=> Sulfite + Thiocyanate (R01931, EC 2.8.1.1). Catalysed by thiosulfate/3-mercaptopyruvate sulfurtransferase: sseA (GKQ23_06985); thiosulfate sulfurtransferase: glpE (GKQ23_02730).
* L-Homoserine => O-Succinyl-L-homoserine. Succinyl-CoA + L-Homoserine <=> CoA + O-Succinyl-L-homoserine (R01777, EC 2.3.1.46). Catalysed by homoserine O-acetyltransferase/O-succinyltransferase: GKQ23_17935; homoserine O-succinyltransferase/O-acetyltransferase: metA (GKQ23_22055).
* Taurine => Sulfite. Taurine + 2-Oxoglutarate + Oxygen <=> Sulfite + Aminoacetaldehyde + Succinate + CO2 (R05320, EC 1.14.11.17). Catalysed by taurine dioxygenase: tauD (GKQ23_02985).
* Alkanesulfonate => Sulfite. Alkanesulfonate + Reduced FMN + Oxygen <=> Aldehyde + FMN + Sulfite + H2O (R07210, EC 1.14.14.5). Catalysed by FMN reductase: ssuE (GKQ23_16155); alkanesulfonate monooxygenase: ssuD (GKQ23_16160).
* Methanesulfonic acid => Sulfite. Methanesulfonic acid + Reduced FMN + Oxygen <=> FMN + Sulfite + H2O + Formaldehyde (R10206, EC 1.14.14.34, 1.14.14.5). Catalysed by FMN reductase: ssuE; alkanesulfonate monooxygenase: ssuD.

Other genes on the map
* GKQ23_07475: sulfate ABC transporter substrate-binding protein [K02048]
* GKQ23_22920: sulfate ABC transporter substrate-binding protein [K23163]
* cysT (GKQ23_07480): (GenBank) sulfate/thiosulfate ABC transporter permease CysT [K02046]
* cysW (GKQ23_07485): (GenBank) sulfate/thiosulfate ABC transporter permease CysW [K02047]
* cysA (GKQ23_07490): (GenBank) sulfate/thiosulfate ABC transporter ATP-binding protein CysA [K02045; EC 7.3.2.3]
* tauA (GKQ23_02970): (GenBank) taurine ABC transporter substrate-binding protein [K15551]
* tauC (GKQ23_02980): (GenBank) taurine ABC transporter permease TauC [K15552]
* tauB (GKQ23_02975): (GenBank) taurine ABC transporter ATP-binding subunit [K10831; EC 7.6.2.7]
* GKQ23_11765: PhnD/SsuA/transferrin family substrate-binding protein [K15553]
* GKQ23_12270: transporter substrate-binding domain-containing protein [K15553]
* GKQ23_12275: ABC transporter permease subunit [K15554]
* GKQ23_12265: ATP-binding cassette domain-containing protein [K15555; EC 7.6.2.14]

Name of this pathway: Sulfur metabolism - Erwinia sp. E602
KEGG pathway erwe00920
Class: Metabolism > Energy metabolism

Modules complete in this genome
* Cysteine biosynthesis, serine => cysteine (M00021)
* Assimilatory sulfate reduction, sulfate => H2S (M00176)
